Tyrosine metabolism in Caldicellulosiruptor kristjanssonii (strain ATCC 700853 / DSM 12137 / I77R1B)
Subsystem of Path2Models BMID000000140895, a genome-scale metabolic model of Caldicellulosiruptor kristjanssonii (strain ATCC 700853 / DSM 12137 / I77R1B). It holds 4 reactions and 4 genes.
The model assigns no subsystems; reactions are grouped by the KEGG pathway of their KEGG reaction, so a group may be only a fragment of its pathway. Arrows are two-way because the pipeline did not curate directions.

reaction | equation | compartment | EC | gene rule | PMID
MNXR111_i: 3,4-dihydroxyphenylethyleneglycol:NAD+ oxidoreductase | 3,4-dihydroxyphenylethyleneglycol + NAD(+) <=> H(+) + NADH(2-) + 3,4-dihydroxymandelaldehyde | intracellular | 1.1.1.1 | Calkr_0097 | -
MNXR32524_i: L-tyrosine:2-oxoglutarate aminotransferase | 2-oxoglutarate + L-tyrosine zwitterion <=> 3-(4-hydroxyphenyl)pyruvate + L-glutamate | intracellular | 2.6.1.1, 2.6.1.5, 2.6.1.57, 2.6.1.9 | Calkr_1109 or Calkr_1462 or Calkr_1866 | -
MNXR14134_i: L-Tyrosine:oxygen oxidoreductase (deaminating) | H(+) + H2O + dioxygen + L-tyrosine zwitterion <=> H(+) + NH4(+) + 3-(4-hydroxyphenyl)pyruvate + hydrogen peroxide | intracellular | 1.4.3.2 | Calkr_1109 or Calkr_1462 or Calkr_1866 | -
MNXR18726_i: L-tyrosine:pyruvate aminotransferase | pyruvate + L-tyrosine zwitterion <=> 3-(4-hydroxyphenyl)pyruvate + L-alanine zwitterion | intracellular | 2.6.1.58 | Calkr_1109 or Calkr_1462 or Calkr_1866 | -